Organism: Croceicoccus naphthovorans. Proteins placed by automatic annotation (unreviewed entries).

Sub-pathway: adenosylcobalamin from cob(II)yrinate a,c-diamide
Step 2 of 7: corrinoid adenosyltransferase (EC 2.5.1.17). Genes: AB433_01810 (A0A0G3XEB8), AB433_08310 (A0A0G3XM06)
  2 cob(II)yrinate a,c diamide + reduced [electron-transfer flavoprotein] + 2 ATP = 2 adenosylcob(III)yrinate a,c-diamide + 2 triphosphate + oxidized [electron-transfer flavoprotein] + 3 H(+) [RHEA:11528]
  2 cob(II)alamin + reduced [electron-transfer flavoprotein] + 2 ATP = 2 adenosylcob(III)alamin + 2 triphosphate + oxidized [electron-transfer flavoprotein] + 3 H(+) [RHEA:28671]
Step 5 of 7: adenosylcobinamide-phosphate guanylyltransferase (EC 2.7.7.62); adenosylcobinamide kinase (EC 2.7.1.156). Genes: AB433_08360 (A0A0G3XKD6)
  adenosylcob(III)inamide phosphate + GTP + H(+) = adenosylcob(III)inamide-GDP + diphosphate [RHEA:22712]
  adenosylcob(III)inamide + ATP = adenosylcob(III)inamide phosphate + ADP + H(+) [RHEA:15769]
  adenosylcob(III)inamide + GTP = adenosylcob(III)inamide phosphate + GDP + H(+) [RHEA:15765]
Step 7 of 7: adenosylcobinamide-GDP ribazoletransferase (EC 2.7.8.26). Genes: cobS (AB433_08340, A0A0G3XHV8)
  alpha-ribazole 5'-phosphate + adenosylcob(III)inamide-GDP = adenosylcob(III)alamin 5'-phosphate + GMP + H(+) [RHEA:23560]
  alpha-ribazole + adenosylcob(III)inamide-GDP = adenosylcob(III)alamin + GMP + H(+) [RHEA:16049]

Not placed at a step:
Other members. Genes: cobQ (AB433_08355, A0A0G3XEI8), cobD (AB433_08350, A0A0G3XH83)

Pathway: adenosylcobalamin biosynthesis (cofactor biosynthesis) in Croceicoccus naphthovorans.
